Organism: Solanum lycopersicum
Source: TomatoCyc table of 20230103 (computationally predicted pathway/genome database)

Reactions in order:
1. D-ribulose 5-phosphate <=> D-xylulose 5-phosphate (EC 5.1.3.1)
   enzyme: ribulose-phosphate 3-epimerase, encoded by Solyc03g115820.3, Solyc05g007260.3
2. D-ribulose 5-phosphate <=> D-ribose 5-phosphate (EC 5.3.1.6)
   enzyme: ribose-5-phosphate isomerase, encoded by Solyc01g097460.3, Solyc01g097800.3, Solyc02g069620.4, Solyc05g008370.3, Solyc09g059710.2, Solyc09g059720.1
3. D-ribose 5-phosphate + D-xylulose 5-phosphate <=> D-sedoheptulose 7-phosphate + D-glyceraldehyde 3-phosphate (EC 2.2.1.1)
   enzyme: transketolase, encoded by Solyc01g018020.3, Solyc05g050970.5, Solyc10g018300.3
   follows step 1
4. D-sedoheptulose 7-phosphate + D-glyceraldehyde 3-phosphate <=> β-D-fructofuranose 6-phosphate + D-erythrose 4-phosphate (EC 2.2.1.2)
   enzyme: transaldolase, encoded by Solyc05g050970.5, Solyc11g033288.1
5. D-erythrose 4-phosphate + D-xylulose 5-phosphate <=> β-D-fructofuranose 6-phosphate + D-glyceraldehyde 3-phosphate (EC 2.2.1.1)
   enzyme: transketolase, encoded by Solyc05g050970.5, Solyc10g018300.3

Genes (12): Solyc03g115820, Solyc05g007260, Solyc01g097460, Solyc01g097800, Solyc02g069620, Solyc05g008370, Solyc09g059710, Solyc09g059720, Solyc01g018020, Solyc05g050970, Solyc10g018300, TAL

This is the pathway pentose phosphate pathway (non-oxidative branch) I

Identifier: NONOXIPENT-PWY
Pathway class: Pentose Phosphate Pathways
Part of: pentose phosphate pathway
Linked pathways: D-ribulose 5-phosphate -> pentose phosphate pathway (oxidative branch) I
Evidence in the reference record: experimental

Summary (from the reference record of this pathway):
General Information: The pentose phosphate pathway is an alternative way of oxidizing glucose. This oxidation is coupled with NADPH synthesis. The pathway has two primary reaction sequences: the pentose phosphate pathway (oxidative branch) I and the pentose phosphate pathway (non-oxidative branch). In the former, β-D-glucose 6-phosphate is oxidized to D-ribulose 5-phosphate; this step is the source of reducing equivalents for biosynthesis reactions in the shape of NADPH. The subsequent non-oxidative portion (the branch represented here) represents a series of transaldolase and transketolase reactions, in which D-ribulose 5-phosphate is converted into β-D-fructofuranose 6-phosphate and D-glyceraldehyde 3-phosphate. As a result this pathway is a source of reducing power and is also important for the conversion of hexoses to pentoses. This pathway is usually understood to be cytosolic. However, it was shown in spinach that the complete set of pentose phosphate pathway enzymes could be found in the chloroplasts of leaf cells, whereas only enzymes covering the first two steps of the pathway could be found in the cytosol [PMID 12228497]. Additional information on the pathway and its enzymatic regulation can be found in.
